A KEGG organism pathway
Organism: Sulfuriroseicoccus oceanibius (Prokaryotes > Bacteria > Verrucomicrobiota > Sulfuriroseicoccus)
Projected from a reference pathway through KEGG orthologs, so not all of it need apply to this organism.

Reaction sequence 1
(1) Acetyl-CoA + Oxaloacetate <=> Citrate. Citrate + CoA <=> Acetyl-CoA + H2O + Oxaloacetate (R00351, EC 2.3.3.5). Catalysed by 2-methylcitrate synthase: G3M56_002385.
(2) Citrate <=> Isocitrate. Citrate <=> cis-Aconitate + H2O (R01325, EC 4.2.1.3). Catalysed by aconitate hydratase 2 / 2-methylisocitrate dehydratase: G3M56_004180. Then: Isocitrate <=> cis-Aconitate + H2O (R01900, EC 4.2.1.3). Catalysed by aconitate hydratase 2 / 2-methylisocitrate dehydratase: G3M56_004180. Alternatively: Citrate <=> Isocitrate (R01324, EC 4.2.1.3). Catalysed by aconitate hydratase 2 / 2-methylisocitrate dehydratase: G3M56_004180.
(3) Isocitrate => 2-Oxoglutarate. Isocitrate + NADP+ <=> Oxalosuccinate + NADPH + H+ (R01899, EC 1.1.1.42). Catalysed by isocitrate dehydrogenase: G3M56_007135. Then: Oxalosuccinate <=> 2-Oxoglutarate + CO2 (R00268, EC 1.1.1.42). Catalysed by isocitrate dehydrogenase: G3M56_007135. Alternatively: Isocitrate + NADP+ <=> 2-Oxoglutarate + CO2 + NADPH + H+ (R00267, EC 1.1.1.42). Catalysed by isocitrate dehydrogenase: G3M56_007135.
(4) 2-Oxoglutarate + Enzyme N6-(lipoyl)lysine => [Dihydrolipoyllysine-residue succinyltransferase] S-succinyldihydrolipoyllysine. 2-Oxoglutarate + Thiamin diphosphate <=> 3-Carboxy-1-hydroxypropyl-ThPP + CO2 (R00621, EC 1.2.4.2). Catalysed by 2-oxoglutarate dehydrogenase E1 component: G3M56_010805. Then: 3-Carboxy-1-hydroxypropyl-ThPP + Enzyme N6-(lipoyl)lysine <=> [Dihydrolipoyllysine-residue succinyltransferase] S-succinyldihydrolipoyllysine + Thiamin diphosphate (R03316, EC 1.2.4.2). Catalysed by 2-oxoglutarate dehydrogenase E1 component: G3M56_010805. Alternatively: 2-Oxoglutarate + Enzyme N6-(lipoyl)lysine <=> [Dihydrolipoyllysine-residue succinyltransferase] S-succinyldihydrolipoyllysine + CO2 (R01700, EC 1.2.4.2). Catalysed by 2-oxoglutarate dehydrogenase E1 component: G3M56_010805.
(5) [Dihydrolipoyllysine-residue succinyltransferase] S-succinyldihydrolipoyllysine <=> Succinyl-CoA + Enzyme N6-(dihydrolipoyl)lysine. Succinyl-CoA + Enzyme N6-(dihydrolipoyl)lysine <=> CoA + [Dihydrolipoyllysine-residue succinyltransferase] S-succinyldihydrolipoyllysine (R02570, EC 2.3.1.61). Catalysed by 2-oxoglutarate dehydrogenase E2 component (dihydrolipoamide succinyltransferase): odhB (G3M56_010800).
(6) Enzyme N6-(dihydrolipoyl)lysine <=> Enzyme N6-(lipoyl)lysine. Enzyme N6-(dihydrolipoyl)lysine + NAD+ <=> Enzyme N6-(lipoyl)lysine + NADH + H+ (R07618, EC 1.8.1.4). Catalysed by dihydrolipoyl dehydrogenase: lpdA (G3M56_001875).
(7) Succinyl-CoA <=> Succinate. ATP + Succinate + CoA <=> ADP + Orthophosphate + Succinyl-CoA (R00405, EC 6.2.1.5). Catalysed by succinyl-CoA synthetase alpha subunit: sucD (G3M56_002380); succinyl-CoA synthetase beta subunit: sucC (G3M56_002375).
(8) Succinate <=> Fumarate. Quinone + Succinate <=> Hydroquinone + Fumarate (R02164, EC 1.3.5.1). Catalysed by succinate dehydrogenase flavoprotein subunit: G3M56_001080; succinate dehydrogenase iron-sulfur subunit: G3M56_001090; succinate dehydrogenase cytochrome b subunit: G3M56_001075.
(9) Fumarate <=> (S)-Malate. (S)-Malate <=> Fumarate + H2O (R01082, EC 4.2.1.2). Catalysed by fumarate hydratase, class I: G3M56_004995.
(10) (S)-Malate => Oxaloacetate. (S)-Malate + NAD+ <=> Oxaloacetate + NADH + H+ (R00342, EC 1.1.1.37). Catalysed by malate dehydrogenase: G3M56_008395. Alternatively: (S)-Malate + Quinone <=> Oxaloacetate + Hydroquinone (R00361, EC 1.1.5.4). Catalysed by malate dehydrogenase (quinone): mqo (G3M56_006625), mqo (G3M56_011765).

Reaction sequence 2
(1) Pyruvate + Thiamin diphosphate => 2-(alpha-Hydroxyethyl)thiamine diphosphate. Pyruvate + Thiamin diphosphate <=> 2-(alpha-Hydroxyethyl)thiamine diphosphate + CO2 (R00014, EC 1.2.4.1). Catalysed by pyruvate dehydrogenase E1 component subunit alpha: pdhA (G3M56_001860); pyruvate dehydrogenase E1 component subunit beta: G3M56_001865.
(2) 2-(alpha-Hydroxyethyl)thiamine diphosphate + Enzyme N6-(lipoyl)lysine <=> [Dihydrolipoyllysine-residue acetyltransferase] S-acetyldihydrolipoyllysine + Thiamin diphosphate (R03270, EC 1.2.4.1). Catalysed by pyruvate dehydrogenase E1 component subunit alpha: pdhA; pyruvate dehydrogenase E1 component subunit beta: G3M56_001865.
(3) [Dihydrolipoyllysine-residue acetyltransferase] S-acetyldihydrolipoyllysine <=> Acetyl-CoA + Enzyme N6-(dihydrolipoyl)lysine. Acetyl-CoA + Enzyme N6-(dihydrolipoyl)lysine <=> CoA + [Dihydrolipoyllysine-residue acetyltransferase] S-acetyldihydrolipoyllysine (R02569, EC 2.3.1.12). Catalysed by pyruvate dehydrogenase E2 component (dihydrolipoyllysine-residue acetyltransferase): G3M56_001870, G3M56_009085.
* Alternative to steps 1-3: Pyruvate => Acetyl-CoA. Pyruvate + CoA + NAD+ <=> Acetyl-CoA + CO2 + NADH + H+ (R00209, EC 1.2.1.104). Catalysed by pyruvate dehydrogenase E1 component subunit alpha: pdhA; pyruvate dehydrogenase E1 component subunit beta: G3M56_001865; dihydrolipoyl dehydrogenase: lpdA; pyruvate dehydrogenase E2 component (dihydrolipoyllysine-residue acetyltransferase): G3M56_001870, G3M56_009085.
(4) Enzyme N6-(dihydrolipoyl)lysine <=> Enzyme N6-(lipoyl)lysine. Reaction R07618 (lpdA), as in step 6 of reaction sequence 1.

Further reactions
* Oxaloacetate => Phosphoenolpyruvate. GTP + Oxaloacetate <=> GDP + Phosphoenolpyruvate + CO2 (R00431, EC 4.1.1.32). Catalysed by phosphoenolpyruvate carboxykinase (GTP): G3M56_000830.
* Oxaloacetate => Phosphoenolpyruvate. ITP + Oxaloacetate <=> IDP + Phosphoenolpyruvate + CO2 (R00726, EC 4.1.1.32). Catalysed by phosphoenolpyruvate carboxykinase (GTP): G3M56_000830.
* Pyruvate => Oxaloacetate. ATP + Pyruvate + HCO3- <=> ADP + Orthophosphate + Oxaloacetate (R00344, EC 6.4.1.1). Catalysed by pyruvate carboxylase: G3M56_007840.

Compounds on the reference map, across all species
Pyruvate; Acetyl-CoA; 2-Oxoglutarate; Oxaloacetate; Succinate; Thiamin diphosphate; Phosphoenolpyruvate; Succinyl-CoA; Fumarate; (S)-Malate; Citrate; Isocitrate; cis-Aconitate; 2-(alpha-Hydroxyethyl)thiamine diphosphate; Oxalosuccinate; 3-Carboxy-1-hydroxypropyl-ThPP; Enzyme N6-(lipoyl)lysine; Enzyme N6-(dihydrolipoyl)lysine; [Dihydrolipoyllysine-residue succinyltransferase] S-succinyldihydrolipoyllysine; [Dihydrolipoyllysine-residue acetyltransferase] S-acetyldihydrolipoyllysine

This pathway is Citrate cycle (TCA cycle) - Sulfuriroseicoccus oceanibius.
KEGG pathway soa00020
Class: Metabolism > Carbohydrate metabolism

The citrate cycle (TCA cycle, Krebs cycle) is an important aerobic pathway for the final steps of the oxidation of carbohydrates and fatty acids. The cycle starts with acetyl-CoA, the activated form of acetate, derived from glycolysis and pyruvate oxidation for carbohydrates and from beta oxidation of fatty acids. The two-carbon acetyl group in acetyl-CoA is transferred to the four-carbon compound of oxaloacetate to form the six-carbon compound of citrate. In a series of reactions two carbons in citrate are oxidized to CO2 and the reaction pathway supplies NADH for use in the oxidative phosphorylation and other metabolic processes. The pathway also supplies important precursor metabolites including 2-oxoglutarate. At the end of the cycle the remaining four-carbon part is transformed back to oxaloacetate. According to the genome sequence data, many organisms seem to lack genes for the full cycle, but contain genes for specific segments.

Modules complete in this genome
* Citrate cycle, first carbon oxidation, oxaloacetate => 2-oxoglutarate (M00010)
* Citrate cycle, second carbon oxidation, 2-oxoglutarate => oxaloacetate (M00011)
* Citrate cycle (TCA cycle, Krebs cycle) (M00009)
* Pyruvate oxidation, pyruvate => acetyl-CoA (M00307)

Related pathways
* Glycolysis / Gluconeogenesis; Ascorbate and aldarate metabolism; Fatty acid biosynthesis; Fatty acid degradation; Oxidative phosphorylation; Arginine biosynthesis; Alanine, aspartate and glutamate metabolism; Valine, leucine and isoleucine degradation; Tyrosine metabolism; D-Amino acid metabolism; Glyoxylate and dicarboxylate metabolism
